Riboflavin metabolism - Vibrio owensii
KEGG pathway vow00740
Organism: Vibrio owensii (Prokaryotes > Bacteria > other Gammaproteobacteria > Vibrio)
Genes are placed on KEGG's reference pathway by orthology. The organism may not use every step.
Class: Metabolism > Metabolism of cofactors and vitamins

## Riboflavin biosynthesis, plants and bacteria, GTP => riboflavin/FMN/FAD (module M00125, complete in this genome)
1) GTP => 2,5-Diamino-6-(5-phospho-D-ribosylamino)pyrimidin-4(3H)-one. GTP + 4 H2O <=> Formate + 2,5-Diamino-6-(5-phospho-D-ribosylamino)pyrimidin-4(3H)-one + 2 Orthophosphate (R00425, EC 3.5.4.25). Catalysed by GTP cyclohydrolase II: A9237_14690, A9237_26250; 3,4-dihydroxy 2-butanone 4-phosphate synthase / GTP cyclohydrolase II: A9237_05000.
2) 2,5-Diamino-6-(5-phospho-D-ribosylamino)pyrimidin-4(3H)-one => 5-Amino-6-(5'-phosphoribosylamino)uracil. 2,5-Diamino-6-(5-phospho-D-ribosylamino)pyrimidin-4(3H)-one + H2O <=> 5-Amino-6-(5'-phosphoribosylamino)uracil + Ammonia (R03459, EC 3.5.4.26). Catalysed by diaminohydroxyphosphoribosylaminopyrimidine deaminase / 5-amino-6-(5-phosphoribosylamino)uracil reductase: A9237_05010.
3) 5-Amino-6-(5'-phosphoribosylamino)uracil => 5-Amino-6-(5'-phospho-D-ribitylamino)uracil. 5-Amino-6-(5'-phospho-D-ribitylamino)uracil + NADP+ <=> 5-Amino-6-(5'-phosphoribosylamino)uracil + NADPH + H+ (R03458, EC 1.1.1.193). Catalysed by diaminohydroxyphosphoribosylaminopyrimidine deaminase / 5-amino-6-(5-phosphoribosylamino)uracil reductase: A9237_05010.
4) 5-Amino-6-(5'-phospho-D-ribitylamino)uracil => 5-Amino-6-(1-D-ribitylamino)uracil. 5-Amino-6-(5'-phospho-D-ribitylamino)uracil + H2O <=> 5-Amino-6-(1-D-ribitylamino)uracil + Orthophosphate (R07280, EC 3.1.3.104). Catalysed by FMN hydrolase / 5-amino-6-(5-phospho-D-ribitylamino)uracil phosphatase: A9237_08755.
5) New starting compound: D-Ribulose 5-phosphate => L-3,4-Dihydroxybutan-2-one 4-phosphate. D-Ribulose 5-phosphate <=> L-3,4-Dihydroxybutan-2-one 4-phosphate + Formate (R07281, EC 4.1.99.12). Catalysed by 3,4-dihydroxy 2-butanone 4-phosphate synthase: A9237_18905; 3,4-dihydroxy 2-butanone 4-phosphate synthase / GTP cyclohydrolase II: A9237_05000.
6) 5-Amino-6-(1-D-ribitylamino)uracil + L-3,4-Dihydroxybutan-2-one 4-phosphate => 6,7-Dimethyl-8-(D-ribityl)lumazine. 5-Amino-6-(1-D-ribitylamino)uracil + L-3,4-Dihydroxybutan-2-one 4-phosphate <=> 6,7-Dimethyl-8-(D-ribityl)lumazine + 2 H2O + Orthophosphate (R04457, EC 2.5.1.78). Catalysed by 6,7-dimethyl-8-ribityllumazine synthase: A9237_04995.
7) 6,7-Dimethyl-8-(D-ribityl)lumazine => Riboflavin. 2 6,7-Dimethyl-8-(D-ribityl)lumazine <=> Riboflavin + 5-Amino-6-(1-D-ribitylamino)uracil (R00066, EC 2.5.1.9). Catalysed by riboflavin synthase: A9237_00645, A9237_05005.
8) Riboflavin => FMN. ATP + Riboflavin <=> ADP + FMN (R00549, EC 2.7.1.26). Catalysed by riboflavin kinase / FMN adenylyltransferase: A9237_05740.
9) FMN => FAD. ATP + FMN <=> Diphosphate + FAD (R00161, EC 2.7.7.2). Catalysed by riboflavin kinase / FMN adenylyltransferase: A9237_05740.

## Further reactions
- FMN => Riboflavin. FMN + H2O <=> Riboflavin + Orthophosphate (R00548, EC 3.1.3.102, 3.1.3.2). Catalysed by acid phosphatase (class A): A9237_20430; FMN hydrolase / 5-amino-6-(5-phospho-D-ribitylamino)uracil phosphatase: A9237_08755.
- Riboflavin => Reduced riboflavin. Reduced riboflavin + NADP+ <=> Riboflavin + NADPH + H+ (R05707, EC 1.5.1.41). Catalysed by NAD(P)H-flavin reductase: A9237_08660.
- FMN => Reduced FMN. Reduced FMN + NAD+ <=> FMN + NADH + H+ (R05705, EC 1.5.1.41). Catalysed by NAD(P)H-flavin reductase: A9237_08660.
- Dimethylallyl phosphate + Reduced FMN => Prenylated FMNH2. Dimethylallyl phosphate + Reduced FMN <=> Prenylated FMNH2 + Orthophosphate (R11225, EC 2.5.1.129). Catalysed by flavin prenyltransferase: A9237_06645.
- FMN => Reduced FMN. Reduced FMN + NADP+ <=> FMN + NADPH + H+ (R05706, EC 1.5.1.38). Catalysed by FMN reductase (NADPH): A9237_24955.
- Riboflavin => Reduced riboflavin. Reduced riboflavin + NAD+ <=> Riboflavin + NADH + H+ (R09750, EC 1.5.1.41). Catalysed by NAD(P)H-flavin reductase: A9237_08660.
- Dimethylallyl diphosphate => Dimethylallyl phosphate. Dimethylallyl diphosphate + H2O <=> Dimethylallyl phosphate + Orthophosphate (R12896, EC 3.6.1.-). Catalysed by ADP-ribose diphosphatase: A9237_06250, A9237_21590.
- Prenol => Dimethylallyl phosphate. Prenol + ATP <=> Dimethylallyl phosphate + ADP (R12897, EC 2.7.1.-). Catalysed by hydroxyethylthiazole kinase: A9237_16660.

## Modules complete in this genome
- Riboflavin biosynthesis, plants and bacteria, GTP => riboflavin/FMN/FAD (M00125)
